EMBL GEMs Lishizhenia tianjinensis CGMCC 1 7005: Nucleotide Salvage Pathway
Organism: Lishizhenia tianjinensis CGMCC 1 7005
75 reactions and 29 genes.
The model file names no subsystems; reactions are grouped by the subsystem or pathway that their identifiers have in BiGG, VMH, KEGG or MetaCyc, so a group may be only a fragment of its pathway.

1. Adenylate kinase, EC 2.7.4.3
   AMP + ATP <-> 2 ADP  (cytosol)
   Genes: WP_090252374.1

2. Adentylate kinase (GTP), EC 2.7.4.4
   AMP + GTP <-> ADP + GDP  (cytosol)
   Genes: WP_090247715.1 or WP_090252374.1

3. Ap4A synthetase, EC 2.7.7
   2 ATP + H+ -> P1,P4-Bis(5'-adenosyl) tetraphosphate + Diphosphate  (cytosol)
   Genes: WP_090248906.1

4. Ap4A hydrolase, EC 3.6.1.41
   P1,P4-Bis(5'-adenosyl) tetraphosphate + H2O -> 2 ADP + 2 H+  (cytosol)

5. ATP amine hydrolysis (spontaneous), EC 3.5.4.18
   ATP + H+ + H2O -> ITP + Ammonium  (cytosol)
   Genes: none (spontaneous)

6. Adentylate kinase (ITP)
   AMP + ITP <-> ADP + IDP  (cytosol)
   Genes: WP_090252374.1

7. Nucleoside-triphosphatase (ITP), EC 3.6.1.5
   H2O + ITP -> H+ + IDP + Phosphate  (cytosol)
   Genes: WP_090252869.1

8. Nucleoside triphosphate pyrophosphorylase (itp), EC 3.6.1.8
   H2O + ITP -> H+ + IMP + Diphosphate  (cytosol)
   Genes: WP_090247344.1 or WP_090248922.1

9. 5'-nucleotidase (IMP), EC 3.1.3.5
   H2O + IMP -> Inosine + Phosphate  (cytosol)
   Genes: WP_090245982.1

10. Purine-nucleoside phosphorylase (Inosine), EC 2.4.2.15
   Inosine + Phosphate <-> Hypoxanthine + Alpha-D-Ribose 1-phosphate  (cytosol)
   Genes: WP_090249530.1

11. Purine-nucleoside phosphorylase (Deoxyinosine), EC 2.4.2.4
   Deoxyinosine + Phosphate <-> 2-Deoxy-D-ribose 1-phosphate + Hypoxanthine  (cytosol)
   Genes: WP_090249530.1

12. Purine-nucleoside phosphorylase (Deoxyadenosine), EC 2.4.2.1
   Deoxyadenosine + Phosphate <-> 2-Deoxy-D-ribose 1-phosphate + Adenine  (cytosol)
   Genes: WP_090249530.1

13. Purine-nucleoside phosphorylase (Deoxyguanosine), EC 2.4.2.4
   Deoxyguanosine + Phosphate <-> 2-Deoxy-D-ribose 1-phosphate + Guanine  (cytosol)
   Genes: WP_090249530.1

14. Thymidine phosphorylase, EC 2.4.2.4
   Phosphate + Thymidine <-> 2-Deoxy-D-ribose 1-phosphate + Thymine  (cytosol)

15. Purine-nucleoside phosphorylase (Guanosine), EC 2.4.2.15
   Guanosine + Phosphate <-> Guanine + Alpha-D-Ribose 1-phosphate  (cytosol)
   Genes: WP_090249530.1

16. Purine-nucleoside phosphorylase (Adenosine), EC 2.4.2.1
   Adenosine + Phosphate <-> Adenine + Alpha-D-Ribose 1-phosphate  (cytosol)
   Genes: WP_090249530.1

17. Adenine phosphoribosyltransferase, EC 2.4.2.8
   Adenine + 5-Phospho-alpha-D-ribose 1-diphosphate -> AMP + Diphosphate  (cytosol)
   Genes: WP_090252255.1

18. Purine-nucleoside phosphorylase (Xanthosine), EC 2.4.2.1
   Phosphate + Xanthosine <-> Alpha-D-Ribose 1-phosphate + Xanthine  (cytosol)
   Genes: WP_090249530.1

19. Xanthine phosphoribosyltransferase, EC 2.4.2.8
   5-Phospho-alpha-D-ribose 1-diphosphate + Xanthine -> Diphosphate + Xanthosine 5'-phosphate  (cytosol)

20. 5'-nucleotidase (XMP), EC 3.1.3.5
   H2O + Xanthosine 5'-phosphate -> Phosphate + Xanthosine  (cytosol)
   Genes: WP_090245982.1

21. Cytosine deaminase, EC 3.5.4.1
   Cytosine + H+ + H2O -> Ammonium + Uracil  (cytosol)
   Genes: WP_090247720.1

22. Uracil phosphoribosyltransferase, EC 2.4.2.9
   5-Phospho-alpha-D-ribose 1-diphosphate + Uracil -> Diphosphate + UMP  (cytosol)
   Genes: WP_090247499.1 or WP_090249133.1

23. 5'-nucleotidase (UMP), EC 3.1.3.5
   H2O + UMP -> Phosphate + Uridine  (cytosol)
   Genes: WP_090245982.1 or WP_090247501.1

24. Uridine kinase  ATPUridine, EC 2.7.1.48
   ATP + Uridine -> ADP + H+ + UMP  (cytosol)
   Genes: WP_090247869.1

25. UMP kinase, EC 2.7.4.4
   ATP + UMP <-> ADP + UDP  (cytosol)
   Genes: WP_090248811.1 or WP_090250665.1 or WP_090252933.1

26. Uridine kinase (GTP:Uridine), EC 2.7.1.48
   GTP + Uridine -> GDP + H+ + UMP  (cytosol)
   Genes: WP_090247869.1

27. Cytidylate kinase (CMP), EC 2.7.4.25
   ATP + CMP <-> ADP + CDP  (cytosol)
   Genes: WP_090248811.1 or WP_090250665.1

28. Nucleoside-diphosphate kinase (ATP:CDP), EC 2.7.4.6
   ATP + CDP <-> ADP + CTP  (cytosol)
   Genes: WP_090246040.1

29. Nucleoside-triphosphatase (CTP), EC 3.6.1.5
   CTP + H2O -> CDP + H+ + Phosphate  (cytosol)
   Genes: WP_090252869.1

30. Ribonucleoside-diphosphate reductase (CDP), EC 1.17.4.1
   CDP + Reduced thioredoxin -> DCDP + H2O + Oxidized thioredoxin  (cytosol)
   Genes: WP_090251689.1 or (WP_090251588.1 and WP_090251592.1)

31. Cytidylate kinase (dCMP), EC 2.7.4.25
   ATP + DCMP <-> ADP + DCDP  (cytosol)
   Genes: WP_090248811.1

32. Nucleoside-diphosphate kinase (ATP:dCDP), EC 2.7.4.6
   ATP + DCDP <-> ADP + DCTP  (cytosol)
   Genes: WP_090246040.1

33. Nucleoside triphosphate pyrophosphorylase (dctp), EC 3.6.1.65
   DCTP + H2O -> DCMP + H+ + Diphosphate  (cytosol)
   Genes: WP_090247344.1

34. 5'-nucleotidase (dCMP), EC 3.1.3.89
   DCMP + H2O -> Deoxycytidine + Phosphate  (cytosol)
   Genes: WP_090245982.1

35. Nucleoside triphosphate pyrophosphorylase (ctp), EC 3.6.1.8
   CTP + H2O -> CMP + H+ + Diphosphate  (cytosol)
   Genes: WP_090247344.1

36. GTP amine hydrolysis (spontaneous)
   GTP + H+ + H2O -> Ammonium + XTP  (cytosol)
   Genes: none (spontaneous)

37. Nucleoside triphosphate pyrophosphorylase (xtp), EC 3.6.1.66
   H2O + XTP -> H+ + Diphosphate + Xanthosine 5'-phosphate  (cytosol)
   Genes: WP_090248922.1

38. Nucleoside-diphosphate kinase (ATP:GDP), EC 2.7.4.6
   ATP + GDP <-> ADP + GTP  (cytosol)
   Genes: WP_090246040.1

39. Nucleoside-diphosphate kinase (ATP:UDP), EC 2.7.4.6
   ATP + UDP <-> ADP + UTP  (cytosol)
   Genes: WP_090246040.1

40. Nucleoside triphosphate pyrophosphorylase (utp), EC 3.6.1.8
   H2O + UTP -> H+ + Diphosphate + UMP  (cytosol)
   Genes: WP_090247344.1

41. Nicotinate-nucleotide adenylyltransferase, EC 2.7.7.18
   ATP + H+ + Nicotinate D-ribonucleotide <-> Deamino-NAD+ + Diphosphate  (cytosol)
   Genes: WP_090247714.1

42. 5'-nucleotidase (CMP), EC 3.1.3.91
   CMP + H2O -> Cytidine + Phosphate  (cytosol)
   Genes: WP_090245982.1

43. ATP:cytidine 5'-phosphotransferase, EC 2.7.1.48
   ATP + Cytidine -> ADP + CMP + H+  (cytosol)
   Genes: WP_090247869.1

44. Cytidine kinase (GTP), EC 2.7.1.48
   Cytidine + GTP -> CMP + GDP + H+  (cytosol)
   Genes: WP_090247869.1

45. 5'-nucleotidase (AMP), EC 3.1.3.5
   AMP + H2O -> Adenosine + Phosphate  (cytosol)
   Genes: WP_090245982.1

46. Adenosine deaminase, EC 3.5.4.4
   Adenosine + H+ + H2O -> Inosine + Ammonium  (cytosol)
   Genes: WP_090247589.1

47. Adenosine kinase, EC 2.7.1.74
   Adenosine + ATP -> ADP + AMP + H+  (cytosol)
   Genes: WP_090245476.1 or WP_090251869.1 or WP_090252374.1

48. Nucleoside-triphosphatase (GTP), EC 3.6.5.6
   GTP + H2O -> GDP + H+ + Phosphate  (cytosol)
   Genes: WP_090252869.1

49. Nucleoside triphosphate pyrophosphorylase (gtp), EC 3.6.1.8
   GTP + H2O -> GMP + H+ + Diphosphate  (cytosol)
   Genes: WP_090247344.1 or WP_090249422.1

50. Guanylate kinase (GMP:ATP), EC 2.7.4.8
   ATP + GMP <-> ADP + GDP  (cytosol)
   Genes: WP_090247715.1

51. 5'-nucleotidase (GMP), EC 3.1.3.5
   GMP + H2O -> Guanosine + Phosphate  (cytosol)
   Genes: WP_090245982.1

52. Nucleoside triphosphate pyrophosphorylase (atp), EC 3.6.1.8
   ATP + H2O -> AMP + H+ + Diphosphate  (cytosol)
   Genes: WP_090247344.1

53. Ribonucleoside-diphosphate reductase (ADP), EC 1.17.4.1
   ADP + Reduced thioredoxin -> DADP + H2O + Oxidized thioredoxin  (cytosol)
   Genes: WP_090251689.1 or (WP_090251588.1 and WP_090251592.1)

54. Deoxyadenylate kinase, EC 2.7.4.3
   ATP + DAMP <-> ADP + DADP  (cytosol)
   Genes: WP_090245948.1 or WP_090252374.1

55. Nucleoside-diphosphate kinase (ATP:dADP), EC 2.7.4.6
   ATP + DADP <-> ADP + DATP  (cytosol)
   Genes: WP_090246040.1

56. DATP amine hydrolysis (spontaneous)
   DATP + H+ + H2O -> DITP + Ammonium  (cytosol)
   Genes: none (spontaneous)

57. Nucleoside triphosphate pyrophosphorylase (ditp), EC 3.6.1.66
   DITP + H2O -> DIMP + H+ + Diphosphate  (cytosol)
   Genes: WP_090247344.1 or WP_090248922.1

58. 5'-nucleotidase (dIMP)
   DIMP + H2O -> Deoxyinosine + Phosphate  (cytosol)
   Genes: WP_090245982.1

59. Nucleoside triphosphate pyrophosphorylase (datp), EC 3.6.1.19
   DATP + H2O -> DAMP + H+ + Diphosphate  (cytosol)
   Genes: WP_090247344.1

60. 5'-nucleotidase (dAMP), EC 3.1.3.89
   DAMP + H2O -> Deoxyadenosine + Phosphate  (cytosol)
   Genes: WP_090245982.1

61. Deoxyadenosine deaminase, EC 3.5.4.4
   Deoxyadenosine + H+ + H2O -> Deoxyinosine + Ammonium  (cytosol)
   Genes: WP_090247589.1

62. Ribonucleoside-diphosphate reductase (GDP), EC 1.17.4.1
   GDP + Reduced thioredoxin -> DGDP + H2O + Oxidized thioredoxin  (cytosol)
   Genes: WP_090251689.1 or (WP_090251588.1 and WP_090251592.1)

63. Deoxyguanylate kinase (dGMP:ATP), EC 2.7.4.8
   ATP + DGMP <-> ADP + DGDP  (cytosol)
   Genes: WP_090247715.1

64. Nucleoside-diphosphate kinase (ATP:dGDP), EC 2.7.4.6
   ATP + DGDP <-> ADP + DGTP  (cytosol)
   Genes: WP_090246040.1

65. Nucleoside triphosphate pyrophosphorylase (dgtp), EC 3.6.1.19
   DGTP + H2O -> DGMP + H+ + Diphosphate  (cytosol)
   Genes: WP_090247344.1 or WP_090249422.1

66. 5'-nucleotidase (dGMP), EC 3.1.3.89
   DGMP + H2O -> Deoxyguanosine + Phosphate  (cytosol)
   Genes: WP_090245982.1

67. Ribonucleoside-diphosphate reductase (UDP), EC 1.17.4.1
   Reduced thioredoxin + UDP -> DUDP + H2O + Oxidized thioredoxin  (cytosol)
   Genes: WP_090251689.1 or (WP_090251588.1 and WP_090251592.1)

68. Nucleoside-diphosphate kinase (ATP:dUDP), EC 2.7.4.6
   ATP + DUDP <-> ADP + DUTP  (cytosol)
   Genes: WP_090246040.1

69. DUTP diphosphatase, EC 3.6.1.23
   DUTP + H2O -> DUMP + H+ + Diphosphate  (cytosol)
   Genes: WP_090247344.1 or WP_090247791.1

70. Thymidylate synthase, EC 2.1.1.45
   DUMP + 5,10-Methylenetetrahydrofolate -> 7,8-Dihydrofolate + DTMP  (cytosol)
   Genes: WP_090252545.1

71. DTMP kinase, EC 2.7.4.9
   ATP + DTMP <-> ADP + DTDP  (cytosol)

72. Nucleoside-diphosphate kinase (ATP:dTDP), EC 2.7.4.6
   ATP + DTDP <-> ADP + DTTP  (cytosol)
   Genes: WP_090246040.1

73. Nucleoside triphosphate pyrophosphorylase (dttp), EC 3.6.1.19
   DTTP + H2O -> DTMP + H+ + Diphosphate  (cytosol)
   Genes: WP_090247344.1

74. 5'-nucleotidase (dTMP), EC 3.1.3.89
   DTMP + H2O -> Phosphate + Thymidine  (cytosol)
   Genes: WP_090245982.1 or WP_090247501.1

75. Uridylate kinase (dUMP), EC 2.7.4.9
   ATP + DUMP <-> ADP + DUDP  (cytosol)
   Genes: WP_090248811.1 or WP_090252933.1

Genes: WP_090247589.1, WP_090252374.1, WP_090247715.1, WP_090245476.1, WP_090251869.1, WP_090252255.1, WP_090248906.1, WP_090247720.1, WP_090247869.1, WP_090248811.1, WP_090250665.1, WP_090245948.1, WP_090247344.1, WP_090247791.1, WP_090246040.1, WP_090247714.1, WP_090245982.1, WP_090247501.1, WP_090252869.1, WP_090249422.1, WP_090248922.1, WP_090249530.1, WP_090251689.1, WP_090251588.1, WP_090251592.1, WP_090252545.1, WP_090252933.1, WP_090247499.1, WP_090249133.1